MapMan bin: External stimuli response > symbiont > symbiosis signalling pathway > CCaMK-IPD3 kinase complex > component CCaMK
Species: Phyllostachys edulis
Database: MapMan bin assignment (PLAZA 5.0)
Identifier: 26.10.1.5.1
Parent bin: External stimuli response > symbiont > symbiosis signalling pathway > CCaMK-IPD3 kinase complex

Genes assigned to this bin (1):
- PH02Gene02400
